A KEGG organism pathway
Organism: Dermacoccus nishinomiyaensis (Prokaryotes > Bacteria > Actinomycetota > Dermacoccus)
The steps and any description are KEGG's general ones. This genome's genes are matched to them by orthology.

## Reactions
L-Tyrosine <=> 3-(4-Hydroxyphenyl)pyruvate. L-Tyrosine + 2-Oxoglutarate <=> 3-(4-Hydroxyphenyl)pyruvate + L-Glutamate (R00734, EC 2.6.1.9). Catalysed by histidinol-phosphate aminotransferase: HX89_02105, HX89_08740.
Prephenate => 3-(4-Hydroxyphenyl)pyruvate. Prephenate + NAD+ <=> 3-(4-Hydroxyphenyl)pyruvate + CO2 + NADH + H+ (R01728, EC 1.3.1.12). Catalysed by prephenate dehydrogenase: HX89_06905.

The pathway described above: Novobiocin biosynthesis - Dermacoccus nishinomiyaensis
KEGG pathway dni00401
Class: Metabolism > Biosynthesis of other secondary metabolites
